# Lipid metabolism > fatty acid biosynthesis > fatty acid desaturation > delta-9 stearoyl-ACP desaturase

Organism: Utricularia gibba
Source: MapMan bin assignment (PLAZA 5.0)

Genes assigned to this bin (5):
unitig_8.g4782, unitig_8.g4783, unitig_0.g377, unitig_8.g4781, unitig_27.g25145

Identifier: 5.1.7.2
Parent bin: Lipid metabolism > fatty acid biosynthesis > fatty acid desaturation
